UDP-N-acetyl-alpha-D-glucosamine biosynthesis in Rhodovastum atsumiense

Class: Nucleotide-sugar biosynthesis. Proteins placed by automatic annotation (unreviewed entries).

Sub-pathway: UDP-N-acetyl-alpha-D-glucosamine from N-acetyl-alpha-D-glucosamine 1-phosphate
Step 1 of 1: UDP-N-acetylglucosamine diphosphorylase (EC 2.7.7.23); glucosamine-1-phosphate N-acetyltransferase (EC 2.3.1.157). Genes: glmU (F1189_22625, A0A5M6INF0)
  N-acetyl-alpha-D-glucosamine 1-phosphate + UTP + H(+) = UDP-N-acetyl-alpha-D-glucosamine + diphosphate [RHEA:13509]
  alpha-D-glucosamine 1-phosphate + acetyl-CoA = N-acetyl-alpha-D-glucosamine 1-phosphate + CoA + H(+) [RHEA:13725]
